Organism: Eucalyptus grandis

Inferred computationally, by protein orthology, from the curated rice pathway; names of forms and residue numbers follow that pathway's proteins.

Steps:

1. trans->(E)-beta-caryophyllene+diphosphate
Reaction: FAPP => PPi + (E)-beta-caryophyllene
Location: plastid stroma
Catalysed by: LOC104450546, carbon-oxygen lyase activity, acting on phosphates (EC 4.2.3)
Where:
  FAPP = 2-trans,6-trans-farnesyl diphosphate(3-)
  (E)-beta-caryophyllene = (-)-beta-caryophyllene

Participating genes (1): LOC104450546

Pathway: Oleoresin sesquiterpene volatiles biosynthesis
Plant Reactome R-EGR-1119328; GO: sesquiterpene biosynthetic process (GO:0051762)

Part of: Secondary metabolism